One subsystem of AGORA2 Methyloversatilis universalis EHg5, a genome-scale metabolic model of Methyloversatilis universalis EHg5, version 2.01: 16 reactions and 19 genes.
Reactions are grouped by the subsystem they have in other AGORA2 strains.

1. Erythrose 4-phosphate dehydrogenase, EC 1.2.1.72
   D-Erythrose 4-phosphate + H2O + NAD+ <=> 4-Phospho-D-erythronate + 2 H+ + NADH  (cytoplasm)
   Genes: 999628.3.20.peg or 999628.3.2902.peg

2. Pyridoxine biosynthesis glutamine amidotransferase, EC 2.4.2.-
   Glyceraldehyde 3-phosphate + L-glutamine + D-ribulose 5-phosphate(2-) => L-glutamate + 3 H2O + H+ + phosphate + Pyridoxal 5-phosphate  (cytoplasm)

3. O-Phospho-4-hydroxy-L-threonine:2-oxoglutarate aminotransferase, EC 2.6.1.52
   L-glutamate + 2-Oxo-3-hydroxy-4-phosphobutanoate <=> 2-Oxoglutarate + O-Phospho-4-hydroxy-L-threonine  (cytoplasm)
   Genes: 999628.3.2149.peg or 999628.3.2565.peg

4. 4-Hydroxy-L-threonine synthase, EC 4.2.3.1
   H2O + O-Phospho-4-hydroxy-L-threonine => 4-Hydroxy-L-threonine + phosphate  (cytoplasm)
   Genes: METUNV2_RS0108070 or WP_018228967.1

5. NAD-dependent threonine 4-phosphate dehydrogenase, EC 1.1.1.262
   NAD+ + O-Phospho-4-hydroxy-L-threonine <=> 2-Amino-3-oxo-4-phosphonooxybutyrate + H+ + NADH  (cytoplasm)
   Genes: 999628.3.2987_6.peg

6. 4-hydroxythreonine-4-phosphate dehydrogenase, EC 1.1.1.262
   2-Amino-3-oxo-4-phosphonooxybutyrate + H+ => 3-Amino-2-oxopropyl phosphate + CO2  (cytoplasm)
   Genes: METUNV2_RS0115400

7. pyridoxine 5-phosphate synthase, EC 2.6.99.2
   3-Amino-2-oxopropyl phosphate + 1-deoxy-D-xylulose 5-phosphate => 2 H2O + H+ + Pyridoxine 5-phosphate + phosphate  (cytoplasm)
   Genes: 999628.3.1415.peg

8. Pyridoxine 5-Phosphate Oxidase, EC 1.4.3.5
   O2 + Pyridoxine 5-phosphate => Hydrogen peroxide + Pyridoxal 5-phosphate  (cytoplasm)
   Genes: 999628.3.2386.peg

9. Pyridoxal 5-Phosphate Phosphatase, EC 3.1.3.74
   H2O + Pyridoxal 5-phosphate => phosphate + Pyridoxal  (cytoplasm)
   Genes: 999628.3.3353_15.peg

10. Pyridoxal Dehydrogenase, EC 1.2.3.8
   H2O + O2 + Pyridoxal => 4-pyridoxate + Hydrogen peroxide  (cytoplasm)
   Genes: WP_018227689.1

11. Pyridoxal Kinase, EC 2.7.1.35
   ATP + Pyridoxal => ADP + H+ + Pyridoxal 5-phosphate  (cytoplasm)
   Genes: METUNV2_RS0101005 or WP_018227653.1

12. pyridoxine 5-phosphate oxidase (anaerboic, EC 1.4.3.5
   NAD+ + Pyridoxine 5-phosphate => H+ + NADH + Pyridoxal 5-phosphate  (cytoplasm)

13. 4-(phosphonooxy)threonine:NAD oxidoreductase
   NAD+ + O-Phospho-4-hydroxy-L-threonine <=> 3-Amino-2-oxopropyl phosphate + CO2 + NADH  (cytoplasm)
   Genes: METUNV2_RS0115400

14. Pyridoxamine Kinase, EC 2.7.1.35
   ATP + Pyridoxamine => ADP + H+ + Pyridoxamine 5-phosphate  (cytoplasm)
   Genes: METUNV2_RS0101005 or WP_018227653.1

15. Pyridoxamine 5-Phosphate Oxidase, EC 1.4.3.5
   H2O + O2 + Pyridoxamine 5-phosphate => Hydrogen peroxide + Ammonium + Pyridoxal 5-phosphate  (cytoplasm)
   Genes: WP_018229710.1 or WP_018229785.1 or WP_018229141.1 or WP_018230309.1 or METUNV2_RS0112320

16. Pyridoxine Kinase, EC 2.7.1.35
   ATP + Pyridoxine => ADP + H+ + Pyridoxine 5-phosphate  (cytoplasm)
   Genes: METUNV2_RS0101005 or WP_018227653.1

Genes: METUNV2_RS0108070, WP_018228967.1, METUNV2_RS0115400, 999628.3.20.peg, 999628.3.2902.peg, 999628.3.2149.peg, 999628.3.2565.peg, 999628.3.2386.peg, 999628.3.1415.peg, 999628.3.2987_6.peg, WP_018229710.1, WP_018229785.1, WP_018229141.1, WP_018230309.1, METUNV2_RS0112320, METUNV2_RS0101005, WP_018227653.1, WP_018227689.1, 999628.3.3353_15.peg

Subsystem: Vitamin B6 metabolism